Amino sugar and nucleotide sugar metabolism in Parasynechococcus marenigrum WH 8102
Subsystem of KBase model GCF_000195975.1, a genome-scale metabolic model of Parasynechococcus marenigrum WH 8102. It holds 15 reactions and 20 genes.
The model file names no subsystems; reactions are grouped by the subsystem or pathway that their identifiers have in BiGG, VMH, KEGG or MetaCyc, so a group may be only a fragment of its pathway.

reaction | equation | compartment | EC | gene rule | PMID
N-Acetyl-D-glucosamine-6-phosphate amidohydrolase | H2O + N-Acetyl-D-glucosamine 6-phosphate <-> Acetate + D-Glucosamine phosphate | cytosol | 3.5.1.25 | TX72_RS11530 | -
D-glucosamine-6-phosphate aminohydrolase (ketol isomerizing) | H2O + D-Glucosamine phosphate -> NH3 + D-fructose-6-phosphate | cytosol | 3.5.99.6 | TX72_RS02620 | -
D-Glucosamine 1-phosphate 1,6-phosphomutase | D-Glucosamine1-phosphate <-> D-Glucosamine phosphate | cytosol | 5.4.2.10 | TX72_RS01165 and TX72_RS01410 | -
N-Acetyl-D-glucosamine 6-phosphate 2-epimerase | N-Acetyl-D-glucosamine 6-phosphate <-> N-Acetylmannosamine 6-phosphate | cytosol | 5.1.3.9 | TX72_RS09340 | -
ATP:N-acyl-D-mannosamine 6-phosphotransferase | ATP + N-Acetyl-D-mannosamine <-> ADP + H+ + N-Acetylmannosamine 6-phosphate | cytosol | 2.7.1.60 | TX72_RS07470 | -
UDP-N-acetylmuramate:NADP+ oxidoreductase | NADP + UDP-MurNAc <-> NADPH + H+ + UDP-N-acetylglucosamine enolpyruvate | cytosol | 1.1.1.158, 1.3.1.98 | TX72_RS00130 | -
Phosphoenolpyruvate:UDP-N-acetyl-D-glucosamine 1-carboxyvinyl-transferase | UDP-N-acetylglucosamine + Phosphoenolpyruvate <-> Phosphate + UDP-N-acetylglucosamine enolpyruvate | cytosol | 2.5.1.7 | TX72_RS08230 | -
chitobiose N-acetylglucosaminohydrolase | H2O + Chitobiose -> 2 N-Acetyl-D-glucosamine | cytosol | 3.2.1.52 | TX72_RS11130 | -
Acetyl-CoA:D-glucosamine-1-phosphate N-acetyltransferase | Acetyl-CoA + D-Glucosamine1-phosphate -> CoA + H+ + N-Acetyl-D-glucosamine1-phosphate | cytosol | 2.3.1.157 | TX72_RS05000 | -
UTP:N-acetyl-alpha-D-glucosamine-1-phosphate uridylyltransferase | UTP + N-Acetyl-D-glucosamine1-phosphate <-> PPi + UDP-N-acetylglucosamine | cytosol | 2.7.7.23 | TX72_RS05000 | -
UDP-N-acetyl-D-glucosamine 2-epimerase | H2O + UDP-N-acetylglucosamine -> UDP + N-Acetyl-D-mannosamine | cytosol | 3.2.1.183, 5.1.3.14 | TX72_RS09220 and TX72_RS02195 | -
phosphoenolpyruvate:N-acetyl-D-mannosamine C-(1-carboxyvinyl)transferase (phosphate-hydrolysing, 2-carboxy-2-oxoethyl-forming) | H2O + Phosphoenolpyruvate + N-Acetyl-D-mannosamine -> Phosphate + Neu5Ac | cytosol | 2.5.1.56, 4.1.3.19 | TX72_RS02190 and TX72_RS01990 | -
CTP:N-acetylneuraminate cytidylyltransferase | CTP + Neu5Ac -> PPi + H+ + CMP-N-acetylneuraminate | cytosol | 2.7.7.43 | TX72_RS02010 and TX72_RS13045 | -
UDP-N-acetyl-D-glucosamine 4-epimerase | UDP-N-acetylglucosamine <-> UDP-N-acetyl-D-galactosamine | cytosol | 5.1.3.2, 5.1.3.7 | TX72_RS02180 and TX72_RS02125 and TX72_RS13085 and TX72_RS00950 | -
UDP-N-acetyl-D-glucosamine 2-epimerase | UDP-N-acetylglucosamine <-> UDP-N-acetyl-D-mannosamine | cytosol | 5.1.3.14 | TX72_RS09220 and TX72_RS02195 | -